# Phenylalanine, tyrosine and tryptophan biosynthesis - Acuticoccus sp. I52.16.1
KEGG pathway acut00400
Organism: Acuticoccus sp. I52.16.1 (Prokaryotes > Bacteria > Alphaproteobacteria > Acuticoccus)
Derived from the reference map by orthology, which does not show that the pathway is active here.
Class: Metabolism > Amino acid metabolism

Shikimate pathway, phosphoenolpyruvate + erythrose-4P => chorismate (module M00022, complete in this genome):
1) Phosphoenolpyruvate + D-Erythrose 4-phosphate => 2-Dehydro-3-deoxy-D-arabino-heptonate 7-phosphate. Phosphoenolpyruvate + D-Erythrose 4-phosphate + H2O <=> 2-Dehydro-3-deoxy-D-arabino-heptonate 7-phosphate + Orthophosphate (R01826, EC 2.5.1.54). Catalysed by 3-deoxy-7-phosphoheptulonate synthase: MRB58_17650.
2) 2-Dehydro-3-deoxy-D-arabino-heptonate 7-phosphate => 3-Dehydroquinate. 2-Dehydro-3-deoxy-D-arabino-heptonate 7-phosphate <=> 3-Dehydroquinate + Orthophosphate (R03083, EC 4.2.3.4). Catalysed by 3-dehydroquinate synthase: aroB (MRB58_17565).
3) 3-Dehydroquinate <=> 3-Dehydroshikimate. 3-Dehydroquinate <=> 3-Dehydroshikimate + H2O (R03084, EC 4.2.1.10). Catalysed by 3-dehydroquinate dehydratase II: MRB58_05630, MRB58_14045, aroQ (MRB58_16710).
4) 3-Dehydroshikimate <=> Shikimate. Shikimate + NADP+ <=> 3-Dehydroshikimate + NADPH + H+ (R02413, EC 1.1.1.25). Catalysed by shikimate dehydrogenase: MRB58_09855.
5) Shikimate => Shikimate 3-phosphate. ATP + Shikimate <=> ADP + Shikimate 3-phosphate (R02412, EC 2.7.1.71). Catalysed by shikimate kinase: MRB58_17570.
6) Shikimate 3-phosphate <=> 5-O-(1-Carboxyvinyl)-3-phosphoshikimate. Phosphoenolpyruvate + Shikimate 3-phosphate <=> Orthophosphate + 5-O-(1-Carboxyvinyl)-3-phosphoshikimate (R03460, EC 2.5.1.19). Catalysed by 3-phosphoshikimate 1-carboxyvinyltransferase: aroA (MRB58_16980).
7) 5-O-(1-Carboxyvinyl)-3-phosphoshikimate => Chorismate. 5-O-(1-Carboxyvinyl)-3-phosphoshikimate <=> Chorismate + Orthophosphate (R01714, EC 4.2.3.5). Catalysed by chorismate synthase: aroC (MRB58_14320).

Tryptophan biosynthesis, chorismate => tryptophan (module M00023, partly present):
1) Chorismate => Anthranilate. Chorismate + Ammonia <=> Anthranilate + Pyruvate + H2O (R00985, EC 4.1.3.27). Catalysed by anthranilate synthase: MRB58_20215. Alternatively: Chorismate + L-Glutamine <=> Anthranilate + Pyruvate + L-Glutamate (R00986, EC 4.1.3.27). Catalysed by anthranilate synthase: MRB58_20215.
2) Anthranilate <=> N-(5-Phospho-D-ribosyl)anthranilate. N-(5-Phospho-D-ribosyl)anthranilate + Diphosphate <=> Anthranilate + 5-Phospho-alpha-D-ribose 1-diphosphate (R01073, EC 2.4.2.18). Catalysed by anthranilate phosphoribosyltransferase: trpD (MRB58_15515).
3) N-(5-Phospho-D-ribosyl)anthranilate <=> 1-(2-Carboxyphenylamino)-1-deoxy-D-ribulose 5-phosphate (R03509, EC 5.3.1.24). Catalysed by phosphoribosylanthranilate isomerase: MRB58_01830, MRB58_16255.
4) 1-(2-Carboxyphenylamino)-1-deoxy-D-ribulose 5-phosphate <=> Indoleglycerol phosphate. Reaction R03508. No gene is listed for this step.
5) Indoleglycerol phosphate <=> L-Tryptophan. L-Serine + Indoleglycerol phosphate <=> L-Tryptophan + D-Glyceraldehyde 3-phosphate + H2O (R02722, EC 4.2.1.20). Catalysed by tryptophan synthase alpha chain: trpA (MRB58_16280); tryptophan synthase beta chain: trpB (MRB58_16270).

Further reactions:
- Prephenate => Phenylpyruvate. Prephenate <=> Phenylpyruvate + H2O + CO2 (R01373, EC 4.2.1.51). Catalysed by prephenate dehydratase: MRB58_13065.
- Phenylpyruvate <=> L-Phenylalanine. L-Phenylalanine + 2-Oxoglutarate <=> Phenylpyruvate + L-Glutamate (R00694, EC 2.6.1.1, 2.6.1.9). Catalysed by aspartate aminotransferase: MRB58_10205; histidinol-phosphate aminotransferase: hisC (MRB58_07715), MRB58_08955, hisC (MRB58_14670).
- Prephenate <=> 3-(4-Hydroxyphenyl)pyruvate. Prephenate + NAD+ <=> 3-(4-Hydroxyphenyl)pyruvate + CO2 + NADH + H+ (R01728, EC 1.3.1.12). Catalysed by cyclohexadieny/prephenate dehydrogenase: MRB58_07720.
- 3-(4-Hydroxyphenyl)pyruvate <=> L-Tyrosine. L-Tyrosine + 2-Oxoglutarate <=> 3-(4-Hydroxyphenyl)pyruvate + L-Glutamate (R00734, EC 2.6.1.1, 2.6.1.9). Catalysed by aspartate aminotransferase: MRB58_10205; histidinol-phosphate aminotransferase: hisC, MRB58_08955.
- L-Arogenate => L-Tyrosine. L-Arogenate + NAD+ <=> L-Tyrosine + CO2 + NADH + H+ (R00732, EC 1.3.1.43). Catalysed by cyclohexadieny/prephenate dehydrogenase: MRB58_07720.
- L-Arogenate => L-Phenylalanine. L-Arogenate <=> L-Phenylalanine + H2O + CO2 (R00691, EC 4.2.1.51). Catalysed by prephenate dehydratase: MRB58_13065.
- 3-Dehydroshikimate => 3,4-Dihydroxybenzoate. 3-Dehydroshikimate <=> 3,4-Dihydroxybenzoate + H2O (R01627, EC 4.2.1.118). Catalysed by 3-dehydroshikimate dehydratase: MRB58_13680.
- Indoleglycerol phosphate <=> Indole. Indoleglycerol phosphate <=> Indole + D-Glyceraldehyde 3-phosphate (R02340, EC 4.2.1.20). Catalysed by tryptophan synthase alpha chain: trpA; tryptophan synthase beta chain: trpB.
- Indole => L-Tryptophan. L-Serine + Indole <=> L-Tryptophan + H2O (R00674, EC 4.2.1.20). Catalysed by tryptophan synthase alpha chain: trpA; tryptophan synthase beta chain: trpB.

Modules complete in this genome:
- Shikimate pathway, phosphoenolpyruvate + erythrose-4P => chorismate (M00022)
